One subsystem of EMBL GEMs Sagittula stellata E 37, a genome-scale metabolic model of Sagittula stellata E 37: 16 reactions and 12 genes.
The model file names no subsystems; reactions are grouped by the subsystem or pathway that their identifiers have in BiGG, VMH, KEGG or MetaCyc, so a group may be only a fragment of its pathway.

- L-Lysine + O2 -> CO2 + H+ + H2O + 5-Aminopentanamide in the cytosol. Lysine oxygenase (EC 1.13.12.2), no gene assigned.
- H2O + 5-Aminopentanamide -> 5-Aminopentanoate + Ammonia in the cytosol. APENTAMAH (EC 3.5.1.30), encoded by WP_005854586.1.
- 2-Oxoglutarate + 5-Aminopentanoate <-> L-Glutamate + 5-Oxopentanoate in the cytosol. 5-aminopentanoate:2-oxoglutarate aminotransferase (EC 2.6.1.48), encoded by WP_005854581.1.
- L-Glutamate + 2 Oxoadipate <-> 2-Oxoglutarate + L 2 Aminoadipate in the cytosol. 2 aminoadipate transaminase (EC 2.6.1.39), no gene assigned.
- 2-Oxoglutarate + D-Lysine <-> D-Glutamate + 6-Amino-2-oxohexanoate in the cytosol. D Lysine2 oxoglutarate aminotransferase, no gene assigned.
- 6-Amino-2-oxohexanoate <-> H2O + Delta1-Piperideine-2-carboxylate in the cytosol. PPD2CSPp spontaneous cyclization reaction, no gene assigned.
- H+ + NADPH + Delta1-Piperideine-2-carboxylate -> NADP+ + L-Pipecolate in the cytosol. L PipecolateNADP 2 oxidoreductase (EC 1.5.1.21), encoded by WP_005861054.1.
- O2 + L-Pipecolate -> H+ + Hydrogen peroxide + 2,3,4,5-Tetrahydropyridine-2-carboxylate in the cytosol. L Pipecolateoxygen 1 6 oxidoreductase (EC 1.5.3.7), encoded by WP_005860675.1.
- H+ + H2O + 2,3,4,5-Tetrahydropyridine-2-carboxylate <-> L 2 Aminoadipate 6 semialdehyde in the cytosol. AAPSAS (EC 1.2.1.31, 1.4.1.18), no gene assigned.
- H2O + NAD+ + L 2 Aminoadipate 6 semialdehyde -> 2 H+ + NADH + L 2 Aminoadipate in the cytosol. L-aminoadipate-semialdehyde dehydrogenase (NADH) (EC 1.2.1.31), encoded by WP_005860677.1.
- H2O + NAD+ + 5-Oxopentanoate -> 2 H+ + NADH + Glutarate in the cytosol. Glutarate-semialdehyde:NAD+ oxidoreductase (EC 1.2.1.20), encoded by WP_005856709.1 or WP_005860647.1 or WP_005862703.1.
- ATP + CoA + Glutarate -> ADP + Phosphate + Glutaryl-CoA in the cytosol. Glutaryl-CoA synthetase (EC 6.2.1.6), encoded by WP_005858958.1.
- FAD + H+ + Glutaryl-CoA -> Crotonoyl-CoA + CO2 + FADH2 in the cytosol. Glutaryl-CoA dehydrogenase (citosol) (EC 1.3.99.7), encoded by WP_040605119.1.
- L-Lysine <-> D-Lysine in the cytosol. Lysine racemase (EC 5.1.1.9), no gene assigned.
- H+ + 2 Oxoadipate + Lipoamide -> CO2 + S-Glutaryldihydrolipoamide in the cytosol. 2 Oxoadipatelipoamde 2 oxidoreductase decarboxylating and acceptor succinylating (EC 1.2.4.2), encoded by WP_005858966.1.
- CoA + S-Glutaryldihydrolipoamide -> Dihydrolipoamide + Glutaryl-CoA in the cytosol. Glutaryl CoAdihydrolipoamide S succinyltransferase (EC 2.3.1.61), encoded by WP_005858964.1.

Subsystem: Lysine metabolism